Organism: Psychrobacter phenylpyruvicus. Proteins placed by automatic annotation (unreviewed entries).

Sub-pathway: 5-aminolevulinate from L-glutamyl-tRNA(Glu)
Step 1 of 2: glutamyl-tRNA reductase (EC 1.2.1.70). Genes: hemA (NCTC10526_02091, A0A379LMQ1)
  (S)-4-amino-5-oxopentanoate + tRNA(Glu) + NADP(+) = L-glutamyl-tRNA(Glu) + NADPH + H(+) [RHEA:12344]
Step 2 of 2: glutamate-1-semialdehyde 2,1-aminomutase (EC 5.4.3.8). Genes: hemL (NCTC10526_02072, A0A379LPH4)
  (S)-4-amino-5-oxopentanoate = 5-aminolevulinate [RHEA:14265]

Sub-pathway: coproporphyrinogen-III from 5-aminolevulinate
Step 1 of 4: porphobilinogen synthase (EC 4.2.1.24). Genes: hemB (NCTC10526_00494, A0A379LJB2)
  2 5-aminolevulinate = porphobilinogen + 2 H2O + H(+) [RHEA:24064]
Step 2 of 4: hydroxymethylbilane synthase (EC 2.5.1.61). Genes: hemC_1 (NCTC10526_02633, A0A379LNX5), hemC_2 (NCTC10526_02877, A0A379LR79)
  4 porphobilinogen + H2O = hydroxymethylbilane + 4 NH4(+) [RHEA:13185]
Step 4 of 4: uroporphyrinogen decarboxylase (EC 4.1.1.37). Genes: hemE (NCTC10526_00789, A0A379LL16)
  uroporphyrinogen III + 4 H(+) = coproporphyrinogen III + 4 CO2 [RHEA:19865]

Sub-pathway: protoporphyrinogen-IX from coproporphyrinogen-III (AdoMet route)
Step 1 of 1: coproporphyrinogen dehydrogenase (EC 1.3.98.3). Genes: hemN_2 (NCTC10526_02512, A0A379LNV5)
  coproporphyrinogen III + 2 S-adenosyl-L-methionine = protoporphyrinogen IX + 2 5'-deoxyadenosine + 2 L-methionine + 2 CO2 [RHEA:15425]

Sub-pathway: protoporphyrinogen-IX from coproporphyrinogen-III (O2 route)
Step 1 of 1: coproporphyrinogen oxidase (EC 1.3.3.3). Genes: hemF (NCTC10526_01983, A0A379LLX7)
  coproporphyrinogen III + O2 + 2 H(+) = protoporphyrinogen IX + 2 CO2 + 2 H2O [RHEA:18257]

Sub-pathway: protoporphyrin-IX from protoporphyrinogen-IX
Step 1 of 1. Genes: NCTC10526_02721 (A0A379LQI6)
  protoporphyrinogen IX + 3 A = protoporphyrin IX + 3 AH2 [RHEA:62000]

Pathway: protoporphyrin-IX biosynthesis (porphyrin-containing compound metabolism) in Psychrobacter phenylpyruvicus.
